# SPINK4
Organism: Homo sapiens
Evidence: text mining, prediction, high-throughput screens or automatic expansion of pathway diagrams; not curated as such by hand
Identifier: O60575
Protein name: Serine protease inhibitor Kazal-type 4

Text-mined or predicted regulation:
- Transcription factors without a cited paper, each regulates transcription of SPINK4: BHLHE22, FOXJ2, MBD3, NR5A2, TFAP2A [ReMap, DoRothEA confidence D]; CEBPA, CTCF, E2F1, EGR1, FOS, FOXA1, STAT1, TAL1, TFAP2C [PAZAR, DoRothEA confidence D]; ESR1 [PAZAR, ReMap, DoRothEA confidence B]; GATA3 [JASPAR, PAZAR, DoRothEA confidence C]